Cell wall organisation > cell wall proteins > hydroxyproline-rich glycoprotein activities > arabinogalactan-protein activities > arabinogalactan protein glycosylation > hydroxyproline-O-galactosyltransferase (HPGT)
Daucus carota, MapMan bin assignment (PLAZA 5.0)

Identifier: 21.4.1.1.5.2
Parent bin: Cell wall organisation > cell wall proteins > hydroxyproline-rich glycoprotein activities > arabinogalactan-protein activities > arabinogalactan protein glycosylation

Genes assigned to this bin (2):
- DCAR_001548
- DCAR_006860
